Pathway: Toluene degradation - Gordonia insulae
KEGG pathway gom00623
Organism: Gordonia insulae (Prokaryotes > Bacteria > Actinomycetota > Gordonia)
Derived from the reference map by orthology, which does not show that the pathway is active here.
Class: Metabolism > Xenobiotics biodegradation and metabolism

[Toluene degradation, toluene => benzoate (module M00538, partly present)]
1) Toluene => Benzyl alcohol. Reaction R02550. No gene is listed for this step.
2) Benzyl alcohol => Benzaldehyde. Benzyl alcohol + NAD+ <=> Benzaldehyde + NADH + H+ (R01763, EC 1.1.1.90). Catalysed by aryl-alcohol dehydrogenase: xylB_2 (D7316_03240), xylB_3 (D7316_03407), xylB_4 (D7316_05435).
3) Benzaldehyde => Benzoate. Benzaldehyde + NAD+ + H2O <=> Benzoate + NADH + H+ (R01419, EC 1.2.1.28). Catalysed by benzaldehyde dehydrogenase (NAD): xylC (D7316_04482).

[Further reactions]
* 3-Hydroxybenzaldehyde => 3-Hydroxybenzoate. 3-Hydroxybenzaldehyde + NAD+ + H2O <=> 3-Hydroxybenzoate + NADH + H+ (R07667, EC 1.2.1.28). Catalysed by benzaldehyde dehydrogenase (NAD): xylC.
* 4-Cresol => 4-Hydroxybenzaldehyde. 4-Cresol + 4 Oxidized azurin + H2O <=> 4-Hydroxybenzaldehyde + 4 Reduced azurin + 4 H+ (R02675, EC 1.17.9.1). Catalysed by 4-cresol dehydrogenase (hydroxylating) flavoprotein subunit: pchF (D7316_03404).
* 4-Hydroxybenzaldehyde => 4-Hydroxybenzoate. 4-Hydroxybenzaldehyde + NAD+ + H2O <=> 4-Hydroxybenzoate + NADH + H+ (R01293, EC 1.2.1.28). Catalysed by benzaldehyde dehydrogenase (NAD): xylC.
* 4-Methylcatechol => 3-Methyl-cis,cis-hexadienedioate. 4-Methylcatechol + Oxygen <=> 3-Methyl-cis,cis-hexadienedioate (R05299, EC 1.13.11.1). Catalysed by catechol 1,2-dioxygenase: clcA_1 (D7316_01914).
* 2,4-Dimethylphenol => 4-Hydroxy-3-methylbenzaldehyde. 2,4-Dimethylphenol + 4 Oxidized azurin + H2O <=> 4-Hydroxy-3-methylbenzaldehyde + 4 Reduced azurin + 4 H+ (R11194, EC 1.17.9.1). Catalysed by 4-cresol dehydrogenase (hydroxylating) flavoprotein subunit: pchF.
